Protein biosynthesis > organelle machinery > plastidial ribosome > large ribosomal subunit proteome > component psRPL6
Fragaria vesca, MapMan bin assignment (PLAZA 5.0)

Identifier: 17.7.2.1.6
Parent bin: Protein biosynthesis > organelle machinery > plastidial ribosome > large ribosomal subunit proteome

Genes assigned to this bin (1):
- FvH4_6g43280
